Coenzyme A biosynthesis in Spongiactinospora gelatinilytica

Class: Cofactor biosynthesis. Proteins placed by automatic annotation (unreviewed entries).

Sub-pathway: CoA from (R)-pantothenate
Step 1 of 5: pantothenate kinase (EC 2.7.1.33). Genes: coaA (C1I98_01765, A0A2W2H2G5), coaX (C1I98_00265, A0A2W2IG33)
  (R)-pantothenate + ATP = (R)-4'-phosphopantothenate + ADP + H(+) [RHEA:16373]
Step 3 of 5: phosphopantothenoylcysteine decarboxylase (EC 4.1.1.36); phosphopantothenate--cysteine ligase (CTP) (EC 6.3.2.5). Genes: coaBC (C1I98_02465, A0A2W2HYV4)
  N-[(R)-4-phosphopantothenoyl]-L-cysteine + H(+) = (R)-4'-phosphopantetheine + CO2 [RHEA:16793]
  (R)-4'-phosphopantothenate + L-cysteine + CTP = N-[(R)-4-phosphopantothenoyl]-L-cysteine + CMP + diphosphate + H(+) [RHEA:19397]
Step 4 of 5: pantetheine-phosphate adenylyltransferase (EC 2.7.7.3). Genes: coaD (C1I98_05710, A0A2W2HTR2)
  (R)-4'-phosphopantetheine + ATP + H(+) = 3'-dephospho-CoA + diphosphate [RHEA:19801]
Step 5 of 5: dephospho-CoA kinase (EC 2.7.1.24). Genes: coaE (C1I98_14710, A0A2W2I6V1)
  3'-dephospho-CoA + ATP = ADP + CoA + H(+) [RHEA:18245]
